RNA degradation - Sulfurimonas xiamenensis
KEGG pathway suln03018
Organism: Sulfurimonas xiamenensis (Prokaryotes > Bacteria > Campylobacterota > Sulfurimonas)
Projected from a reference pathway through KEGG orthologs, so not all of it need apply to this organism.
Only part of this genome's gene assignments is listed here.
Class: Genetic Information Processing > Folding, sorting and degradation

## Genes
* FJR47_02305: ATP-dependent 6-phosphofructokinase [K00850; EC 2.7.1.11]
* FJR47_07285: RNA degradosome polyphosphate kinase [K00937; EC 2.7.4.1]
* FJR47_01775: polyribonucleotide nucleotidyltransferase [K00962; EC 2.7.7.8]
* FJR47_09225: phosphopyruvate hydratase [K01689; EC 4.2.1.11]
* FJR47_04245: RecQ family ATP-dependent DNA helicase [K03654; EC 5.6.2.4]
* recQ (FJR47_08865): DNA helicase RecQ [K03654; EC 5.6.2.4]
* dnaK (FJR47_07630): molecular chaperone DnaK [K04043]
* groL (FJR47_02795): chaperonin GroEL [K04077; EC 5.6.1.7]
* FJR47_08075: DEAD/DEAH box helicase [K05592; EC 5.6.2.7]
* FJR47_00140: DEAD/DEAH box helicase [K11927; EC 5.6.2.7]
* FJR47_02630: DEAD/DEAH box helicase [K11927; EC 5.6.2.7]
* FJR47_02275: VacB/RNase II family 3'-5' exoribonuclease [K12573; EC 3.1.13.1]
* rny (FJR47_03845): ribonucrease Y [K18682; EC 3.1.-.-]
* ppk2 (FJR47_08655): polyphosphate kinase 2 [K22468; EC 2.7.4.34]
